Gastric acid secretion - Pongo pygmaeus (Bornean orangutan)
KEGG pathway ppyg04971
Organism: Pongo pygmaeus (Bornean orangutan) (Eukaryotes > Animals > Mammals > Primates)
Projected from a reference pathway through KEGG orthologs, so not all of it need apply to this organism.
Class: Organismal Systems > Digestive system

Gastric acid is a key factor in normal upper gastrointestinal functions, including protein digestion and calcium and iron absorption, as well as providing some protection against bacterial infections. The principal stimulants of acid secretion at the level of the parietal cell are histamine (paracrine), gastrin (hormonal), and acetycholine (ACh; neurocrine). Stimulation of acid secretion typically involves an initial elevation of intracellular calcium and cAMP, followed by activation of protein kinase cascades, which trigger the translocation of the proton pump, H+,K+-ATPase, from cytoplasmic tubulovesicles to the apical plasma membrane and thereby H+ secretion into the stomach lumen.

[Interactions and regulation (reference wiring, genes placed by orthology)]
* Acetylcholine activates CHRM3.
* CHRM3 activates 129044246 [GNAQ].
* 129044246 [GNAQ] activates PLCB3 group (PLCB3, PLCB2, PLCB4, PLCB1).
* PLCB3 group activates D-myo-Inositol 1,4,5-trisphosphate.
* D-myo-Inositol 1,4,5-trisphosphate activates ITPR1/ITPR2/ITPR3.
* Diacylglycerol activates PLCB3 group and PRKCA/PRKCB/PRKCG.
* PRKCA/PRKCB/PRKCG activates EZR by phosphorylation.
* EZR binds ACTG1/ACTB/129006835 [ACTB_G1].
* GAST activates CCKBR.
* CCKBR activates 129044246 [GNAQ].
* Calcium cation activates CALML6 group (CALML6, CALM1, CALML4, CALM3, CALM2, CALML5, CALML3, 129012457 [CALM], 129012627 [CALM], 129042418 [CALM]).
* CALML6 group activates CAMK2G group (CAMK2G, CAMK2D, CAMK2A, CAMK2B) and MYLK3 group (MYLK3, MYLK2, MYLK, MYLK4).
* SST activates SSTR2.
* SSTR2 activates GNAI3/GNAI2/GNAI1.
* GNAI3/GNAI2/GNAI1 inhibits ADCY1 group (ADCY1, ADCY2, ADCY3, ADCY4, ADCY5, ADCY6, ADCY7, ADCY8, ADCY9).
* ADCY1 group activates 3',5'-Cyclic AMP.
* 3',5'-Cyclic AMP activates PRKACA/PRKACB/PRKACG.
* 3',5'-Cyclic AMP indirectly activates KCNE2/KCNQ1 and KCNJ1 group (KCNJ1, KCNJ2, KCNJ10, KCNJ16).
* PRKACA/PRKACB/PRKACG activates EZR by phosphorylation.
* Histamine activates HRH2.
* HRH2 activates GNAS/129021438 [GNAS].
* GNAS/129021438 [GNAS] activates ADCY1 group.

[Genes]
* MYLK3 (129015249): (RefSeq) myosin light chain kinase 3 isoform X2 [K00907; EC 2.7.11.18]
* MYLK2 (129021475): (RefSeq) myosin light chain kinase 2, skeletal/cardiac muscle [K00907; EC 2.7.11.18]
* MYLK (129033021): (RefSeq) myosin light chain kinase, smooth muscle isoform X1 [K00907; EC 2.7.11.18]
* MYLK4 (129038471): (RefSeq) myosin light chain kinase family member 4 isoform X1 [K00907; EC 2.7.11.18]
* ATP1A2 (129007354): (RefSeq) sodium/potassium-transporting ATPase subunit alpha-2 [K01539; EC 7.2.2.13]
* ATP1A4 (129012984): (RefSeq) sodium/potassium-transporting ATPase subunit alpha-4 [K01539; EC 7.2.2.13]
* ATP1A1 (129017546): (RefSeq) sodium/potassium-transporting ATPase subunit alpha-1 [K01539; EC 7.2.2.13]
* ATP1A3 (129019859): (RefSeq) sodium/potassium-transporting ATPase subunit alpha-3 isoform X1 [K01539; EC 7.2.2.13]
* ATP1B2 (129017829): sodium/potassium-transporting ATPase subunit beta [K01540]
* ATP1B4 (129025047): sodium/potassium-transporting ATPase subunit beta [K01540]
* ATP1B3 (129032631): sodium/potassium-transporting ATPase subunit beta [K01540]
* ATP1B1 (129040805): sodium/potassium-transporting ATPase subunit beta [K01540]
* ATP4A (129020752): (RefSeq) potassium-transporting ATPase alpha chain 1 [K01542; EC 7.2.2.19]
* ATP4B (129011828): (RefSeq) potassium-transporting ATPase subunit beta [K01543; EC 7.2.2.19]
* CALML6 (129010332): (RefSeq) calmodulin-like protein 6 isoform X1 [K02183]
* 129012457: calmodulin-1-like [K02183]
* CALM1 (129012537): (RefSeq) calmodulin-1 [K02183]
* 129012627: calmodulin-A-like [K02183]
* CALML4 (129014128): (RefSeq) LOW QUALITY PROTEIN: calmodulin-like protein 4 [K02183]
* CALM3 (129021173): (RefSeq) calmodulin-3 isoform X1 [K02183]
* CALM2 (129025203): (RefSeq) calmodulin-2 isoform X1 [K02183]
* 129042418: calmodulin-alpha-like [K02183]
* CALML5 (129045193): (RefSeq) calmodulin-like protein 5 [K02183]
* CALML3 (129045194): (RefSeq) calmodulin-like protein 3 [K02183]
* PRKCA (129018207): (RefSeq) protein kinase C alpha type isoform X1 [K02677; EC 2.7.11.13]
* CHRM3 (129012523): muscarinic acetylcholine receptor M3 [K04131]
* HRH2 (129037176): histamine H2 receptor [K04150]
* CCKBR (129007547): gastrin/cholecystokinin type B receptor isoform X1 [K04195]
* SSTR2 (129018297): somatostatin receptor type 2 [K04218]
* PRKACA (129019356): (RefSeq) cAMP-dependent protein kinase catalytic subunit alpha isoform X1 [K04345; EC 2.7.11.11]
* PRKACB (129034992): (RefSeq) cAMP-dependent protein kinase catalytic subunit beta isoform X1 [K04345; EC 2.7.11.11]
* PRKACG (129044040): (RefSeq) cAMP-dependent protein kinase catalytic subunit gamma [K04345; EC 2.7.11.11]
* CAMK2G (129006920): (RefSeq) calcium/calmodulin-dependent protein kinase type II subunit gamma isoform X1 [K04515; EC 2.7.11.17]
* CAMK2D (129035669): (RefSeq) calcium/calmodulin-dependent protein kinase type II subunit delta isoform X22 [K04515; EC 2.7.11.17]
* CAMK2A (129036724): (RefSeq) calcium/calmodulin-dependent protein kinase type II subunit alpha isoform X1 [K04515; EC 2.7.11.17]
* CAMK2B (129040335): (RefSeq) calcium/calmodulin-dependent protein kinase type II subunit beta isoform X1 [K04515; EC 2.7.11.17]
* GNAI3 (129019407): guanine nucleotide-binding protein G(i) subunit alpha [K04630]
* GNAI2 (129032636): guanine nucleotide-binding protein G(i) subunit alpha [K04630]
* GNAI1 (129040364): guanine nucleotide-binding protein G(i) subunit alpha [K04630]
* 129021438: guanine nucleotide-binding protein G(s) subunit alpha [K04632]
* GNAS (129021439): guanine nucleotide-binding protein G(s) subunit alpha [K04632]
* 129044246: guanine nucleotide-binding protein G(q) subunit alpha [K04634]
* KCNE2 (129022599): potassium voltage-gated channel Isk-related subfamily E member 2 [K04896]
* KCNK2 (129016086): potassium channel subfamily K member 2 [K04913]
* KCNK10 (129012236): (RefSeq) potassium channel subfamily K member 10 isoform X1 [K04920]
* KCNQ1 (129007613): potassium voltage-gated channel KQT-like subfamily member 1 [K04926]
* ITPR1 (129033652): (RefSeq) inositol 1,4,5-trisphosphate receptor type 1 isoform X1 [K04958]
* ITPR2 (129009721): inositol 1,4,5-triphosphate receptor type 2 [K04959]
* ITPR3 (129037908): (RefSeq) inositol 1,4,5-trisphosphate receptor type 3 isoform X4 [K04960]
* KCNJ1 (129008887): potassium inwardly-rectifying channel subfamily J member 1 [K04995]
* KCNJ2 (129017978): potassium inwardly-rectifying channel subfamily J member 2 [K04996]
* KCNJ10 (129019301): potassium inwardly-rectifying channel subfamily J member 10 [K05003]
* KCNJ16 (129018175): potassium inwardly-rectifying channel subfamily J member 16 [K05009]
* CFTR (129040730): (RefSeq) cystic fibrosis transmembrane conductance regulator [K05031; EC 5.6.1.6]
* SST (129033547): somatostatin [K05237]
* 129006835: actin beta/gamma 1 [K05692]
* ACTG1 (129018371): actin beta/gamma 1 [K05692]
* ACTB (129041019): actin beta/gamma 1 [K05692]
* SLC9A1 (129026890): (RefSeq) sodium/hydrogen exchanger 1 isoform X1 [K05742]
* PLCB3 (129008805): (RefSeq) 1-phosphatidylinositol 4,5-bisphosphate phosphodiesterase beta-3 [K05858; EC 3.1.4.11]
* PLCB2 (129014406): (RefSeq) 1-phosphatidylinositol 4,5-bisphosphate phosphodiesterase beta-2 isoform X1 [K05858; EC 3.1.4.11]
* PLCB4 (129021599): (RefSeq) 1-phosphatidylinositol 4,5-bisphosphate phosphodiesterase beta-4 isoform X5 [K05858; EC 3.1.4.11]
* PLCB1 (129022097): (RefSeq) 1-phosphatidylinositol 4,5-bisphosphate phosphodiesterase beta-1 isoform X2 [K05858; EC 3.1.4.11]
* EZR (129037917): ezrin [K08007]
* ADCY1 (129040360): (RefSeq) adenylate cyclase type 1 [K08041; EC 4.6.1.1]
* ADCY2 (129036477): (RefSeq) adenylate cyclase type 2 isoform X1 [K08042; EC 4.6.1.1]
* ADCY3 (129030192): (RefSeq) adenylate cyclase type 3 isoform X1 [K08043; EC 4.6.1.1]
* ADCY4 (129012612): (RefSeq) adenylate cyclase type 4 isoform X1 [K08044; EC 4.6.1.1]
* ADCY5 (129032789): (RefSeq) adenylate cyclase type 5 isoform X1 [K08045; EC 4.6.1.1]
* ADCY6 (129009382): (RefSeq) adenylate cyclase type 6 isoform X2 [K08046; EC 4.6.1.1]
* ADCY7 (129015265): (RefSeq) adenylate cyclase type 7 [K08047; EC 4.6.1.1]
* ADCY8 (129043074): (RefSeq) adenylate cyclase type 8 isoform X1 [K08048; EC 4.6.1.1]
* ADCY9 (129016354): (RefSeq) adenylate cyclase type 9 isoform X2 [K08049; EC 4.6.1.1]
* GAST (129017248): (RefSeq) gastrin [K13768]
* SLC4A2 (129040249): (RefSeq) anion exchange protein 2 isoform X1 [K13855]
* SLC9A4 (129030692): (RefSeq) sodium/hydrogen exchanger 4 [K13961]
* SLC26A7 (129042813): (RefSeq) anion exchange transporter isoform X1 [K13962]
* CA2 (129042669): (RefSeq) carbonic anhydrase 2 [K18245; EC 4.2.1.1]
* PRKCB (129015694): (RefSeq) protein kinase C beta type isoform X1 [K19662; EC 2.7.11.13]
* PRKCG (129019849): (RefSeq) protein kinase C gamma type [K19663; EC 2.7.11.13]
